Minicystis-rosea (paromita98/RECONSTRUCTION-OF-GENOME-SCALE-METABOLIC-MODEL): Fe(II) oxidation
Organism: Minicystis rosea
4 reactions and 7 genes.

1. Ferrocytochrome-c:oxygen oxidoreductase, EC 1.9.3.1
   4 H+ + O2 + 4 Cytochrome c2+ → 2 H2O + 4 Cytochrome c3+  (cytosol)
   Genes: NZ_CP016211_1_1353825_1352341 or NZ_CP016211_1_5799808_5798279

2. quinone reductase, EC 1.6.5.2
   H+ + NADH + Menaquinone 7 → NAD + mql7  (cytosol)

3. NADH:ubiquinone oxidoreductase, EC 1.6.5.9
   H+ + NADH + Q → NAD + QH2  (cytosol)
   Genes: (NZ_CP016211_1_10137643_10136294 or NZ_CP016211_1_5599999_5598677) and NZ_CP016211_1_11924493_11925500 and NZ_CP016211_1_5598311_5597118 and NZ_CP016211_1_5605064_5603817

4. quinone reductase, EC 1.6.5.2
   H+ + NADH + 2-Demethylmenaquinone 8 → NAD + 2-Demethylmenaquinol 8  (cytosol)